Chromatin organisation > nucleosome remodeling > other chromatin remodeling activities > Rad54-like group > chromatin remodeling factor (ATRX)
Brachypodium distachyon, MapMan bin assignment (PLAZA 5.0)

Identifier: 12.4.8.1.2
Parent bin: Chromatin organisation > nucleosome remodeling > other chromatin remodeling activities > Rad54-like group

Genes assigned to this bin (1):
- LOC100835235 (protein CHROMATIN REMODELING 20)
